D-ribose degradation in Paracoccus shanxieyensis

Class: Carbohydrate metabolism. Proteins placed by automatic annotation (unreviewed entries).

Sub-pathway: D-ribose 5-phosphate from beta-D-ribopyranose
Step 2 of 2: ribokinase (EC 2.7.1.15). Genes: rbsK (GL284_00840, A0A6L6IUT6)
  D-ribose + ATP = D-ribose 5-phosphate + ADP + H(+) [RHEA:13697]
